Organism: Acetobacter vaccinii. Proteins placed by automatic annotation (unreviewed entries).

Sub-pathway: dUMP from dCTP (dUTP route)
Step 1 of 2: dCTP deaminase (EC 3.5.4.13). Genes: dcd (FLP30_07500, A0A5C1YPX2)
  dCTP + H2O + H(+) = dUTP + NH4(+) [RHEA:22680]
Step 2 of 2: dUTP diphosphatase (EC 3.6.1.23). Genes: dut (FLP30_11685, A0A5C1YSR5)
  dUTP + H2O = dUMP + diphosphate + H(+) [RHEA:10248]

Pathway: dUMP biosynthesis (pyrimidine metabolism) in Acetobacter vaccinii.
